# Amino acid metabolism > biosynthesis > glutamate family

Organism: Amborella trichopoda
Source: MapMan bin assignment (PLAZA 5.0)

Amino acid metabolism > biosynthesis > glutamate family > glutamate-derived amino acids (17):
- ATR0049G003
- ATR0225G001
- ATR0559G072
- ATR0559G147
- ATR0561G124
- ATR0568G211
- ATR0598G021
- ATR0598G066
- ATR0598G257
- ATR0721G010
- ATR0739G017
- ATR0763G207
- ATR0767G266
- ATR0782G017
- ATR0787G147
- ATR1098G046
- ATR1149G068

Amino acid metabolism > biosynthesis > glutamate family > histidine (11):
ATR0697G231, ATR1125G096, ATR1158G041, ATR0743G101, ATR0602G180, ATR0585G082, ATR0152G001, ATR0810G187, ATR0736G184, ATR0661G422, ATR0661G018

Amino acid metabolism > biosynthesis > glutamate family > arginine and ornithine transporter (1):
ATR0752G004

Identifier: 4.1.1
Parent bin: Amino acid metabolism > biosynthesis
Child terms with annotated genes: Amino acid metabolism > biosynthesis > glutamate family > glutamate-derived amino acids (17); Amino acid metabolism > biosynthesis > glutamate family > histidine (11); Amino acid metabolism > biosynthesis > glutamate family > arginine and ornithine transporter (1)
